Organism: Oryza sativa Kitaake
Source: MapMan bin assignment (PLAZA 5.0)

Genes assigned to this bin (7):
OsKitaake01g237400, OsKitaake01g469700, OsKitaake01g469800, OsKitaake01g469900, OsKitaake01g470100, OsKitaake01g470200, OsKitaake04g135300

MapMan bin: Solute transport > carrier-mediated transport > APC superfamily > APC family > gamma-aminobutyric acid transporter (GABP)
Identifier: 24.2.3.5.3
Parent bin: Solute transport > carrier-mediated transport > APC superfamily > APC family
